Organism: Lactobacillus delbrueckii subsp. bulgaricus ATCC 11842 = JCM 1002. Proteins placed by automatic annotation (unreviewed entries).

Sub-pathway: FMN from riboflavin (ATP route)
Step 1 of 1: riboflavin kinase (EC 2.7.1.26); FAD synthase (EC 2.7.7.2). Genes: ribC (Ldb1316, Q1G9Q9)
  riboflavin + ATP = FMN + ADP + H(+) [RHEA:14357]
  FMN + ATP + H(+) = FAD + diphosphate [RHEA:17237]

Pathway: FMN biosynthesis (cofactor biosynthesis) in Lactobacillus delbrueckii subsp. bulgaricus ATCC 11842 = JCM 1002.
